Clusters of the STRING functional association network
Organism: Cricetulus griseus
Each line gives the genes, then the name.

Rac1, Cdc42, Pak3, Arhgef7, Pak1 -> Storage vacuole, and p21 activated kinase binding domain
I79_007469, I79_007470, Trio, Rhov, I79_025931 -> Cdc42 protein signal transduction, and SH3-RhoGEF linking unstructured region
Rhou, Arhgdia, Arhgap1, Rhof, Myo9a, Myo9b, Arhgdig, Rhob, Rtkn, Rhoh -> Mixed, incl. Class IX myosin, motor domain, and RHO protein GDP dissociation inhibitor
Rhou, Arhgap1, Rhof, Myo9a, Myo9b -> Class IX myosin, motor domain, and Negative regulation of endocytic recycling
I79_000658, Rhobtb2, Rhobtb1, Klhl9, Daam1, I79_024398 -> Mixed, incl. Formin, GTPase-binding domain, and SH3-RhoGEF linking unstructured region
Dock5, I79_001953, Dock11, Dock3, Elmo2, Dock9, Elmo1, Nedd9, I79_014206, Elmo3, Rhog, I79_018801, I79_020258, I79_021702, I79_022935, I79_023305, Dock10 -> Dedicator of cytokinesis, and Pleckstrin homology domain
I79_001953, Elmo2, Elmo1, I79_014206, Elmo3, Rhog, I79_018801, I79_020258, I79_021702, I79_022935 -> Dedicator of cytokinesis, and Pleckstrin homology domain
Elmo2, Elmo1, Elmo3, Rhog, I79_022935 -> Pleckstrin homology domain, and ELMO, armadillo-like helical domain
Dock5, Dock11, Dock9, I79_023305, Dock10 -> DOCKER domain
Cotl1, I79_001318, I79_004707, I79_004708, I79_008485, Oxr1, I79_009010, Ssh1, Limk1, Dbnl, Cap1, Ssh2, Limk2, I79_017426, Ssh3, Cfl2, I79_021182, Cfl1, I79_024393 -> Mixed, incl. RHO GTPases Activate ROCKs, and Protein phosphatase Slingshot-like
Cotl1, I79_001318, I79_008485, Ssh1, Limk1, Dbnl, Cap1, Ssh2, Limk2, Ssh3, Cfl2, I79_021182, Cfl1, I79_024393 -> Mixed, incl. ADF/Cofilin, and Protein phosphatase Slingshot-like
Cotl1, I79_001318, I79_008485, Dbnl, Cap1, I79_021182, I79_024393 -> Mixed, incl. CAP, conserved site, N-terminal, and Actin rod
Ssh1, Limk1, Ssh2, Limk2, Ssh3, Cfl2, Cfl1 -> Protein phosphatase Slingshot-like, and ADF/Cofilin
I79_004707, I79_004708, Oxr1, I79_009010, I79_017426 -> Negative regulation of cellular response to oxidative stress, and Diaphanous GTPase-binding Domain
Stk32b, Stac2, Trim45, Stac, I79_016142, I79_021527 -> Mixed, incl. STAC1/2/3, and JAKMIP CC3 domain
ilk, Itgb5, Vtn, Pxn, I79_001232, I79_001272, Itga9, Vcl, Src, I79_003016, Flnc, Tnn, Lamb3, H671_1g1347, Tln2, Itgb6, Itga11, I79_008633, Flnb, Lamc2, Itgb3, Lama5, Itgav, I79_010817, Itga3, I79_012336, I79_013420, Tnc, I79_014076, Crk, Itgb4, Parva, I79_014831, I79_016198, Itgb1, I79_017300, Lamb1, Bcar1, Itga5, Fermt2, I79_019127, Ptk2, Fermt3, Tlnrd1, Lamb2, Flna, Vcam1, I79_021773, I79_023721, Spp1, Fblim1, Lamc3, Itgb7 -> Mixed, incl. ECM-receptor interaction, and p130Cas linkage to MAPK signaling for integrins
Vtn, I79_001272, Itga9, Tnn, Lamb3, H671_1g1347, Itga11, I79_008633, Lamc2, Itgb3, Lama5, Itgav, I79_010817, Itga3, Tnc, I79_014076, Itgb4, I79_014831, Itgb1, I79_017300, Lamb1, Itga5, Lamb2, Vcam1, I79_021773, Spp1, Lamc3, Itgb7 -> Integrin domain superfamily, and Laminin complex
Vtn, Itga9, Tnn, Itga11, Itgb3, Itgav, Tnc, Vcam1, Spp1, Itgb7 -> Mixed, incl. alphav-beta3 integrin-HMGB1 complex, and Tenascin complex
Vtn, Itga9, Itgb3, Itgav, Spp1 -> alphav-beta3 integrin-HMGB1 complex, and ApaG domain
Lsg1, Nle1, EIF6, I79_010016, Znf622, Pa2g4, Nsa2, Znf593, Sdad1, I79_021906 -> Mixed, incl. Ribosome localization, and ZN622/Rei1/Reh1, zinc finger C2H2-type
Nle1, Nsa2, Znf593, Sdad1, I79_021906 -> Mixed, incl. isoleucine-tRNA ligase activity, and Ribosomal biogenesis NSA2 family
I79_001272, Lamb3, Lamc2, Lama5, Itga3, Itgb4, Itgb1, Lamb1, Itga5, Lamc3 -> Mixed, incl. laminin-5 complex, and Integrin alpha5-beta1 complex
Itga3, Itgb1, Lamb1, Itga5, Lamc3 -> Integrin alpha5-beta1 complex, and Laminin IV type B
ilk, Itgb5, Pxn, I79_001232, Vcl, Src, I79_003016, Flnc, Tln2, Itgb6, Flnb, I79_012336, I79_013420, Crk, Parva, Bcar1, Fermt2, I79_019127, Ptk2, Fermt3, Tlnrd1, Flna, I79_023721, Fblim1 -> Mixed, incl. p130Cas linkage to MAPK signaling for integrins, and Localization of the PINCH-ILK-PARVIN complex to focal adhesions
Itgb5, Pxn, I79_001232, Vcl, Src, Tln2, I79_012336, Crk, Bcar1, Ptk2, I79_023721 -> Mixed, incl. Localization of the PINCH-ILK-PARVIN complex to focal adhesions, and Signal complex assembly
I79_001232, Src, Crk, Bcar1, Ptk2 -> Cellular response to endothelin, and Signal complex assembly
ilk, Flnc, Itgb6, Flnb, Parva, Fermt2, I79_019127, Fermt3, Flna, Fblim1 -> Mixed, incl. Filamin family, and Kindlin/fermitin
ilk, Parva, Fermt2, I79_019127, Fermt3 -> Kindlin/fermitin, and Integrin alphav-beta8 complex
Flnc, Itgb6, Flnb, Flna, Fblim1 -> Filamin family, and Integrin alphav-beta6 complex
Itgb2, I79_019428, Itgal, I79_025274, ICAM1 -> ICAM-3 receptor activity, and Intercellular adhesion molecule
Lsg1, EIF6, I79_010016, Znf622, Pa2g4 -> Mixed, incl. Ras GTPase GNL1-like, and ZN622/Rei1/Reh1, zinc finger C2H2-type
Pdlim2, I79_003448, Pdlim7, Pdlim4, I79_008766, I79_015895 -> Mixed, incl. SoHo domain, and Integrin alpha1-beta1 complex
Sv2a, Sv2c, Lamc1, Lama1, Sv2b, I79_022197 -> Synaptic vesicle protein SV2, and Laminin IV
I79_001376, Gp1ba, I79_007710, I79_010364, Gp9, I79_011595, I79_016164, I79_016457, I79_017351, Clec1a, I79_017561, I79_019974, I79_020321, I79_020737, Cd34, I79_022147, Cib1, Pdpn -> Mixed, incl. Positive regulation of platelet activation, and Trypsin Inhibitor like cysteine rich domain
I79_001376, Gp1ba, I79_007710, I79_010364, Gp9, I79_011595, I79_016164, I79_017351, I79_020321, I79_020737, Cd34, I79_022147, Cib1 -> Mixed, incl. Glycoprotein Ib-IX-V complex, and Trypsin Inhibitor like cysteine rich domain
I79_001376, Gp1ba, I79_007710, I79_010364, Gp9, I79_016164, I79_020737, Cd34 -> Mixed, incl. Glycoprotein Ib-IX-V complex, and Leukocyte adhesive activation
I79_016457, Clec1a, I79_017561, I79_019974, Pdpn -> Mixed, incl. Lymphatic endothelial cell fate commitment, and Fc receptor mediated inhibitory signaling pathway
I79_000959, I79_003454, Mertk, Tyro3, I79_003941, Gas6, H671_1g2222, Treml1, Hnrnpul1, Trem1 -> Mixed, incl. Vagina development, and Regulation of renal albumin absorption
I79_003454, Mertk, Tyro3, I79_003941, Gas6 -> Vagina development, and Regulation of renal albumin absorption
Tspan9, Cd9, Cd82, Tspan1, Tspan6, Ptgfrn, I79_010799, Tspan14, Cd63, Cd81, I79_017786, Cd151, Scarb2 -> Tetraspanin, conserved site, and Myoblast fusion involved in skeletal muscle regeneration
